Flp/Tad pili in Oleidesulfovibrio alaskensis G20

Genome GCF_000012665.1 (Thermodesulfobacteriota); 10 of 12 orthologous groups present.

- CpaA, Flp/Tad pilus assembly peptidase CpaA/TadV (COG4960): DDE_RS10875 (WP_011368231.1, 185 aa)
- CpaB, Flp/Tad pilus assembly protein CpaB/RcpC (COG3745): DDE_RS10880 (WP_011368232.1, 272 aa)
- CpaC, Flp/Tad pilus assembly secretin CpaC/RcpA (COG4964): DDE_RS10885 (WP_011368233.1, 482 aa)
- CpaE, Flp/Tad pilus assembly ATPase CpaE/TadZ, contains N-terminal REC/TadZ_N domain (COG4963): DDE_RS10895 (WP_011368235.1, 413 aa)
- CpaF, Flp/Tad pilus assembly ATPase CpaF/TadA (COG4962): DDE_RS10900 (WP_011368236.1, 560 aa)
- Flp, Flp/Tad pilus pilin protein Flp (COG3847): DDE_RS10870 (WP_011368230.1, 58 aa)
- TadB, Flp/Tad pilus assembly platform protein TadB (COG4965): DDE_RS10905 (WP_011368237.1, 321 aa)
- TadC, Flp/Tad pilus assembly platform protein TadC (COG2064): DDE_RS10910 (WP_011368238.1, 324 aa)
- TadD, Flp/Tad pilus assembly pilotin TadD, contains TPR repeats (COG5010): DDE_RS06650 (WP_011367438.1, 204 aa), DDE_RS17270 (WP_011369411.1, 208 aa)
- TadE, Flp/Tad pilus assembly protein TadE/TadG (TadG includes C-terminal von Willebrand factor A (vWFA) domain) (COG4961): DDE_RS10930 (WP_011368242.1, 163 aa)
Not found in this genome: RcpB (COG6008), TadF (COG6007)
